# Neurodevelopmental Disorder with Structural Brain Anomalies and Dysmorphic Facies

Organism: Mus musculus
Source: Rat Genome Database disease ontology annotations
Evidence codes: ISO sequence orthology

Genes annotated directly (1):
- Rac3 (Rac family small GTPase 3): ISO from OMIM; ISO from ClinVar PMID:25741868

Identifier: DOID:9002267
Synonyms: NEDBAF; RAC3-RELATED CONDITION; RAC3-RELATED DISORDER
Parent terms: is a Facies; is a Neurodevelopmental Disorders
